EMBL GEMs Scytonema tolypothrichoides VB 61278: Fructose and mannose metabolism
Organism: Scytonema tolypothrichoides VB 61278
3 reactions and 5 genes.
The model file names no subsystems; reactions are grouped by the subsystem or pathway that their identifiers have in BiGG, VMH, KEGG or MetaCyc, so a group may be only a fragment of its pathway.

1. D Fructose 1 phosphate D glyceraldehyde 3 phosphate lyase (FBA2), EC 4.1.2.13
   D-Fructose 1-phosphate ⇌ Dihydroxyacetone phosphate + D-Glyceraldehyde  (cytosol)
   Genes: WP_048871322.1

2. Mannose 1 phosphate guanylyltransferase (MAN1PT), EC 2.7.7.13
   GTP + H+ + D-Mannose 1-phosphate → GDP-D-mannose + Diphosphate  (cytosol)
   Genes: WP_048869004.1 or WP_048871633.1

3. D sorbitol dehydrogenase  D fructose producing (SBTD_D2), EC 1.1.1.15
   Nicotinamide adenine dinucleotide + D-Sorbitol → D-Fructose + H+ + Nicotinamide adenine dinucleotide - reduced  (cytosol)
   Genes: WP_048868068.1 or WP_048871527.1